Organism: Methylobacterium currus. Proteins placed by automatic annotation (unreviewed entries).

Sub-pathway: malonyl-CoA from acetyl-CoA
Step 1 of 1: biotin carboxylase (EC 6.3.4.14). Genes: accC (DA075_11165, A0A2R4WIP4)
  N(6)-biotinyl-L-lysyl-[protein] + hydrogencarbonate + ATP = N(6)-carboxybiotinyl-L-lysyl-[protein] + ADP + phosphate + H(+) [RHEA:13501]
Step 1 of 1: acetyl-CoA carboxytransferase (EC 2.1.3.15). Genes: accA (DA075_16600, A0A2R4WLB1), accD (DA075_23445, A0A2R4WPQ0)
  N(6)-carboxybiotinyl-L-lysyl-[protein] + acetyl-CoA = N(6)-biotinyl-L-lysyl-[protein] + malonyl-CoA [RHEA:54728]

Pathway: malonyl-CoA biosynthesis (lipid metabolism) in Methylobacterium currus.
